One subsystem of Gut microbiome atlas model msp_1172, a genome-scale metabolic model of unclassified Christensenellaceae-Catabacteriaceae (metagenomic species pangenome msp_1172): 5 reactions.
The model file names no subsystems; reactions are grouped by the subsystem or pathway that their identifiers have in BiGG, VMH, KEGG or MetaCyc, so a group may be only a fragment of its pathway.

reaction | equation | compartment | EC | gene rule | PMID
L-Tyrosine:2-oxoglutarate aminotransferase | 2-Oxoglutarate + L-Tyrosine <=> L-Glutamate + p-hydroxyphenylpyruvate | cytosol | 2.6.1.1, 2.6.1.1, 2.6.1.9, 2.6.1.5, 2.6.1.57, 2.6.1.9 | - | -
2-octaprenyl-6-hydroxyphenol methylase | S-Adenosyl-L-methionine + 2-Octaprenyl-6-hydroxyphenol => S-Adenosyl-homocysteine + H+ + 2-Octaprenyl-6-methoxyphenol | cytosol | 2.1.1.64 | - | -
3-demethylubiquinone-9 3-o-methyltransferase | S-Adenosyl-L-methionine + 2-Octaprenyl-3-methyl-5-hydroxy-6-methoxy-1,4-benzoquinone <=> S-Adenosyl-homocysteine + Ubiquinone-8 | cytosol | 2.1.1.64 | - | -
S-adenosyl-L-methionine:3-polyprenylcatechol 1-O-methyltransferase | S-Adenosyl-L-methionine + 3-Polyprenylcatechol <=> S-Adenosyl-homocysteine + 2-Polyprenyl-6-methoxyphenol | cytosol | 2.1.1.- | - | -
2-succinyl-6-hydroxy-2,4-cyclohexadiene-1-carboxylate synthase | 2-Succinyl-5-enolpyruvyl-6-hydroxy-3-cyclohexene-1-carboxylate => Pyruvate + SHCHC | cytosol | 4.2.99.20 | - | -

Subsystem: Ubiquinone and other terpenoid-quinone biosynthesis